# RNA processing > RNA 3'-end processing > mRNA polyadenylation > Cleavage Stimulatory Factor (CstF) complex > component CstF77/Rna14

Organism: Setaria italica
Source: MapMan bin assignment (PLAZA 5.0)

Genes assigned to this bin (1):
- Seita.5G151700

Identifier: 16.3.1.3.1
Parent bin: RNA processing > RNA 3'-end processing > mRNA polyadenylation > Cleavage Stimulatory Factor (CstF) complex
